Protein homeostasis > ubiquitin-proteasome system > ubiquitin-fold protein conjugation > Cullin-based ubiquitylation complexes > CUL3-BTB E3 ubiquitin ligase complexes > BTB/POZ substrate adaptor activities > substate adaptor (BT)
Helianthus annuus, MapMan bin assignment (PLAZA 5.0)

Identifier: 19.2.2.8.2.2.4
Parent bin: Protein homeostasis > ubiquitin-proteasome system > ubiquitin-fold protein conjugation > Cullin-based ubiquitylation complexes > CUL3-BTB E3 ubiquitin ligase complexes > BTB/POZ substrate adaptor activities

Genes assigned to this bin (4):
HanXRQChr02g0035281, HanXRQChr04g0100771, HanXRQChr09g0272511, HanXRQChr12g0373151
